glycolysis II (from fructose 6-phosphate)

Organism: Zea mays NC358
Source: MaizeGDB_E2P2_NC358 E2P2 pathway table (computationally predicted pathway/genome database)

Steps:
1. β-D-fructofuranose 1,6-bisphosphate + H2O => β-D-fructofuranose 6-phosphate + phosphate (EC 3.1.3.11; F16BDEPHOS-RXN; location: periplasm (sensu Gram-negative Bacteria), cytosol)
   enzyme: fructose-bisphosphatase, encoded by Zm00037ab012020, Zm00037ab147420, Zm00037ab352620, Zm00037ab393360
   follows step 2
2. ATP + β-D-fructofuranose 6-phosphate => H+ + ADP + β-D-fructofuranose 1,6-bisphosphate (EC 2.7.1.11; 6PFRUCTPHOS-RXN)
   enzyme: 6-phosphofructokinase, encoded by Zm00037ab005340, Zm00037ab041260, Zm00037ab048520, Zm00037ab099380, Zm00037ab121170, Zm00037ab127170, Zm00037ab154710, Zm00037ab175320, Zm00037ab275270, Zm00037ab288600, Zm00037ab297790, Zm00037ab338360, Zm00037ab341380, Zm00037ab354420, Zm00037ab380930, Zm00037ab429510
3. β-D-fructofuranose 1,6-bisphosphate <=> glycerone phosphate + D-glyceraldehyde 3-phosphate (EC 4.1.2.13; F16ALDOLASE-RXN)
   enzyme: fructose-bisphosphate aldolase, encoded by Zm00037ab062820, Zm00037ab126430, Zm00037ab144860, Zm00037ab159610, Zm00037ab172840, Zm00037ab202990, Zm00037ab338890, Zm00037ab369190, Zm00037ab390410, Zm00037ab412430
4. glycerone phosphate <=> D-glyceraldehyde 3-phosphate (EC 5.3.1.1; TRIOSEPISOMERIZATION-RXN)
   enzyme: triose-phosphate isomerase, encoded by Zm00037ab018460, Zm00037ab050930, Zm00037ab061970, Zm00037ab086150, Zm00037ab103620, Zm00037ab124540, Zm00037ab128840, Zm00037ab264220, Zm00037ab323460, Zm00037ab324060, Zm00037ab340000, Zm00037ab349850, Zm00037ab371660, Zm00037ab439750
5. D-glyceraldehyde 3-phosphate + phosphate + NAD+ <=> H+ + 3-phospho-D-glyceroyl phosphate + NADH (EC 1.2.1.12; GAPOXNPHOSPHN-RXN)
   enzyme: glyceraldehyde-3-phosphate dehydrogenase (phosphorylating), encoded by Zm00037ab016110, Zm00037ab081190, Zm00037ab110070, Zm00037ab128930, Zm00037ab174410, Zm00037ab185370, Zm00037ab209410, Zm00037ab235680, Zm00037ab249150, Zm00037ab264800, Zm00037ab428960, Zm00037ab429060, Zm00037ab429120
   follows step 3
6. 3-phospho-D-glyceroyl phosphate + ADP <=> 3-phospho-D-glycerate + ATP (EC 2.7.2.3; PHOSGLYPHOS-RXN)
   enzyme: phosphoglycerate kinase, encoded by Zm00037ab047420, Zm00037ab151420, Zm00037ab235550, Zm00037ab296090, Zm00037ab356850
7. 3-phospho-D-glycerate <=> 2-phospho-D-glycerate (EC 5.4.2.11; RXN-15513)
   enzyme: phosphoglycerate mutase (2,3-diphosphoglycerate-dependent), encoded by Zm00037ab088940, Zm00037ab171450, Zm00037ab196080
8. 3-phospho-D-glycerate <=> 2-phospho-D-glycerate (EC 5.4.2.12; 3PGAREARR-RXN)
   enzyme: phosphoglycerate mutase (2,3-diphosphoglycerate-independent), encoded by Zm00037ab016100, Zm00037ab030910, Zm00037ab138220, Zm00037ab150520, Zm00037ab213390, Zm00037ab254010, Zm00037ab292670, Zm00037ab372760, Zm00037ab414860
   follows step 6
9. 2-phospho-D-glycerate <=> phosphoenolpyruvate + H2O (EC 4.2.1.11; 2PGADEHYDRAT-RXN)
   enzyme: phosphopyruvate hydratase, encoded by Zm00037ab000350, Zm00037ab011930, Zm00037ab026920, Zm00037ab090870, Zm00037ab098680, Zm00037ab211250, Zm00037ab267330, Zm00037ab309430, Zm00037ab315650, Zm00037ab382050, Zm00037ab401550
   follows step 7
10. H+ + phosphoenolpyruvate + ADP => pyruvate + ATP (EC 2.7.1.40; PEPDEPHOS-RXN)
   enzyme: pyruvate kinase, encoded by Zm00037ab024220, Zm00037ab052490, Zm00037ab060800, Zm00037ab066430, Zm00037ab129330, Zm00037ab158690, Zm00037ab169480, Zm00037ab198730, Zm00037ab305750, Zm00037ab394140, Zm00037ab410280, Zm00037ab438870
   follows step 11
11. H2O + pyruvate + ATP <=> 2 H+ + phosphate + phosphoenolpyruvate + AMP (EC 2.7.9.2; PEPSYNTH-RXN)
   no enzyme is linked to this step in the database

Genes (97): Zm00037ab012020, Zm00037ab147420, Zm00037ab352620, Zm00037ab393360, Zm00037ab005340, Zm00037ab041260, Zm00037ab048520, Zm00037ab099380, Zm00037ab121170, Zm00037ab127170, Zm00037ab154710, Zm00037ab175320, Zm00037ab275270, Zm00037ab288600, Zm00037ab297790, Zm00037ab338360, Zm00037ab341380, Zm00037ab354420, Zm00037ab380930, Zm00037ab429510, Zm00037ab062820, Zm00037ab126430, Zm00037ab144860, Zm00037ab159610, Zm00037ab172840, Zm00037ab202990, Zm00037ab338890, Zm00037ab369190, Zm00037ab390410, Zm00037ab412430, Zm00037ab018460, Zm00037ab050930, Zm00037ab061970, Zm00037ab086150, Zm00037ab103620, Zm00037ab124540, Zm00037ab128840, Zm00037ab264220, Zm00037ab323460, Zm00037ab324060, Zm00037ab340000, Zm00037ab349850, Zm00037ab371660, Zm00037ab439750, Zm00037ab016110, Zm00037ab081190, Zm00037ab110070, Zm00037ab128930, Zm00037ab174410, Zm00037ab185370, Zm00037ab209410, Zm00037ab235680, Zm00037ab249150, Zm00037ab264800, Zm00037ab428960, Zm00037ab429060, Zm00037ab429120, Zm00037ab047420, Zm00037ab151420, Zm00037ab235550, Zm00037ab296090, Zm00037ab356850, Zm00037ab088940, Zm00037ab171450, Zm00037ab196080, Zm00037ab016100, Zm00037ab030910, Zm00037ab138220, Zm00037ab150520, Zm00037ab213390, Zm00037ab254010, Zm00037ab292670, Zm00037ab372760, Zm00037ab414860, Zm00037ab000350, Zm00037ab011930, Zm00037ab026920, Zm00037ab090870, Zm00037ab098680, Zm00037ab211250, Zm00037ab267330, Zm00037ab309430, Zm00037ab315650, Zm00037ab382050, Zm00037ab401550, Zm00037ab024220, Zm00037ab052490, Zm00037ab060800, Zm00037ab066430, Zm00037ab129330, Zm00037ab158690, Zm00037ab169480, Zm00037ab198730, Zm00037ab305750, Zm00037ab394140, Zm00037ab410280, Zm00037ab438870

Identifier: PWY-5484
Pathway class: Glycolysis
Linked pathways: β-D-glucose 6-phosphate -> an [HPr protein]-Nπ-phospho-L-histidine [in] + D-glucopyranose [out] => D-glucopyranose 6-phosphate [in] + an [HPr]-L-histidine [in]; pyruvate -> pyruvate decarboxylation to acetyl CoA -> Amino Acid Biosynthesis; β-D-fructofuranose 6-phosphate -> D-allose degradation -> D-mannose degradation -> D-sorbitol degradation II
Evidence in the reference record: experimental

Summary (from the reference record of this pathway):
General Background Glycolysis, which was first studied as a pathway for the utilization of glucose, is one of the components of central metabolism, the other two being the pentose phosphate pathway and the TCA cycle. As such, its functioning is essential under all conditions of growth because it produces six (β-D-glucose-6-phosphate, D-fructose-6-phosphate, dihydroxyacetone phosphate, 3-phospho-D-glycerate, phosphoenolpyruvate, and pyruvate) of the 13 precursor metabolites that are the starting materials for the biosynthesis of building blocks for macromolecules and other needed small molecules. Glycolysis can be found, if at least in part, in all organisms. Glycolysis has evolved to fulfill two essential functions: i) it oxidizes hexoses to generate ATP, reductants and pyruvate, and ii) being an amphibolic pathway (pathway that involves both catabolism and anabolism), it can reversibly produce hexoses from various low-molecular weight molecules. Because various degradation pathways feed into glycolysis at many different points, glycolysis or portions of it run in the forward or reverse direction, depending on the carbon source being utilized, in order to satisfy the cell's need for precursor metabolites and energy. This switching of direction is possible because all but two of the enzymatic reactions comprising glycolysis are reversible, and the conversions catalyzed by the two exceptions are rendered functionally reversible by other enzymes (fructose-1,6-bisphosphatase and phosphoenolpyruvate synthetase) that catalyze different irreversible reactions flowing in the opposite direction. About This Pathway The standard glycolysis pathway (glycolysis I) depicts the sugar input into the pathway as glucose. However, the glycolysis pathway is utilized for the degradation of many different types of sugars. This partial depiction of the glycolysis pathway is used with substrates other than glucose, such as D-allose, L-sorbose, D-mannitol, D-sorbitol, D-mannose and sucrose, which are processed into D-fructose-6-phosphate. D-fructose-6-phosphate enters glycolysis and is processed to the end product pyruvate, which is often fermented further into fermentation products such as ethanol, lactate and acetate.
